Organism: Digitaria exilis
Source: MapMan bin assignment (PLAZA 5.0)

Genes assigned to this bin (6):
Dexi3A01G0035390, Dexi3B01G0037290, Dexi9A01G0015430, Dexi9A01G0027310, Dexi9B01G0013070, Dexi9B01G0026340

MapMan bin: RNA biosynthesis > RNA polymerase II-dependent transcription > transcription co-activation > MEDIATOR complex > head module > component MED19
Identifier: 15.3.4.4.1.6
Parent bin: RNA biosynthesis > RNA polymerase II-dependent transcription > transcription co-activation > MEDIATOR complex > head module
